Triacylglycerol biosynthesis in Xylanimonas allomyrinae

Class: Glycerolipid metabolism. Proteins placed by automatic annotation (unreviewed entries).

Member: diacylglycerol O-acyltransferase (EC 2.3.1.20). Genes: ET495_07860 (A0A4P6ES02)
  an acyl-CoA + a 1,2-diacyl-sn-glycerol = a triacyl-sn-glycerol + CoA [RHEA:10868]
